Organism: Trochodendron aralioides
Source: MapMan bin assignment (PLAZA 5.0)

Genes assigned to this bin (3):
- TAR369G0528
- TAR560G0002
- TAR623G0629

MapMan bin: Protein homeostasis > protein quality control > cytosolic  Hsp70 chaperone system > nucleotide exchange factor (FES1)
Identifier: 19.1.5.3
Parent bin: Protein homeostasis > protein quality control > cytosolic  Hsp70 chaperone system
